Phosphatidylglycerol biosynthesis in Neisseria meningitidis MC58

Class: Phospholipid metabolism. Proteins placed by automatic annotation (unreviewed entries).

Sub-pathway: phosphatidylglycerol from CDP-diacylglycerol
Step 2 of 2: phosphatidylglycerophosphatase (EC 3.1.3.27). Genes: pgpA (NMB0386, Q7DDQ6)
  a 1,2-diacyl-sn-glycero-3-phospho-(1'-sn-glycero-3'-phosphate) + H2O = a 1,2-diacyl-sn-glycero-3-phospho-(1'-sn-glycerol) + phosphate [RHEA:33751]
